Pentose and glucuronate interconversion in Rubripirellula amarantea

Class: Carbohydrate metabolism. Proteins placed by automatic annotation (unreviewed entries).

Other members. Genes: Pla22_07820 (A0A5C5WQI1)
